Dimethylallyl diphosphate biosynthesis in Aminivibrio pyruvatiphilus

Class: Isoprenoid biosynthesis. Proteins placed by automatic annotation (unreviewed entries).

Sub-pathway: dimethylallyl diphosphate from (2E)-4-hydroxy-3-methylbutenyl diphosphate
Step 1 of 1: 4-hydroxy-3-methylbut-2-enyl diphosphate reductase (EC 1.17.7.4). Genes: ispH (C8D99_108110, A0A4V3HGA8)
  isopentenyl diphosphate + 2 oxidized [2Fe-2S]-[ferredoxin] + H2O = (2E)-4-hydroxy-3-methylbut-2-enyl diphosphate + 2 reduced [2Fe-2S]-[ferredoxin] + 2 H(+) [RHEA:24488]
  dimethylallyl diphosphate + 2 oxidized [2Fe-2S]-[ferredoxin] + H2O = (2E)-4-hydroxy-3-methylbut-2-enyl diphosphate + 2 reduced [2Fe-2S]-[ferredoxin] + 2 H(+) [RHEA:24825]
